NAD(+) biosynthesis in Amaricoccus solimangrovi

Class: Cofactor biosynthesis. Proteins placed by automatic annotation (unreviewed entries).

Sub-pathway: iminoaspartate from L-aspartate (oxidase route)
Step 1 of 1: L-aspartate oxidase (EC 1.4.3.16). Genes: FJM51_15385 (A0A501WM63)
  L-aspartate + O2 = iminosuccinate + H2O2 [RHEA:25876]

Sub-pathway: nicotinate D-ribonucleotide from nicotinate
Step 1 of 1: nicotinate phosphoribosyltransferase (EC 6.3.4.21). Genes: pncB (FJM51_05615, A0A501WWX5)
  5-phospho-alpha-D-ribose 1-diphosphate + nicotinate + ATP + H2O = nicotinate beta-D-ribonucleotide + ADP + phosphate + diphosphate [RHEA:36163]

Sub-pathway: quinolinate from iminoaspartate
Step 1 of 1: quinolinate synthase (EC 2.5.1.72). Genes: nadA (FJM51_15390, A0A501WLI3)
  iminosuccinate + dihydroxyacetone phosphate = quinolinate + phosphate + 2 H2O + H(+) [RHEA:25888]

Sub-pathway: nicotinate D-ribonucleotide from quinolinate
Step 1 of 1: nicotinate-nucleotide diphosphorylase (carboxylating) (EC 2.4.2.19). Genes: nadC (FJM51_15380, A0A501WH98)
  nicotinate beta-D-ribonucleotide + CO2 + diphosphate = quinolinate + 5-phospho-alpha-D-ribose 1-diphosphate + 2 H(+) [RHEA:12733]

Sub-pathway: deamido-NAD(+) from nicotinate D-ribonucleotide
Step 1 of 1: nicotinate-nucleotide adenylyltransferase (EC 2.7.7.18). Genes: nadD (FJM51_13405, A0A501WVN9)
  nicotinate beta-D-ribonucleotide + ATP + H(+) = deamido-NAD(+) + diphosphate [RHEA:22860]

Sub-pathway: NAD(+) from deamido-NAD(+) (L-Gln route)
Step 1 of 1: NAD(+) synthase (glutamine-hydrolyzing) (EC 6.3.5.1). Genes: nadE (FJM51_14480, A0A501WQS0)
  deamido-NAD(+) + L-glutamine + ATP + H2O = L-glutamate + AMP + diphosphate + NAD(+) + H(+) [RHEA:24384]
